Glycine and Serine Metabolism in Chroococcidiopsis thermalis PCC 7203
Subsystem of EMBL GEMs Chroococcidiopsis thermalis PCC 7203, a genome-scale metabolic model of Chroococcidiopsis thermalis PCC 7203. It holds 10 reactions and 10 genes.
The model file names no subsystems; reactions are grouped by the subsystem or pathway that their identifiers have in BiGG, VMH, KEGG or MetaCyc, so a group may be only a fragment of its pathway.

- L-Alanine + Glyoxylate ⇌ Glycine + Pyruvate in the cytosol. Alanine glyoxylate aminotransferase  irreversible (EC 2.6.1.44), encoded by WP_041462429.1.
- L-Serine + 5,6,7,8-Tetrahydrofolate ⇌ Glycine + H2O + 5,10-Methylenetetrahydrofolate in the cytosol. Glycine hydroxymethyltransferase, reversible (EC 2.1.2.1), encoded by WP_015155084.1.
- Acetyl-CoA + Glycine ⇌ L-2-Amino-3-oxobutanoate + CoA in the cytosol. Glycine C-acetyltransferase (EC 2.3.1.37), encoded by WP_015154936.1 or WP_015157246.1.
- NADP+ + D-Serine ⇌ 2-Aminomalonate semialdehyde + H+ + NADPH in the cytosol. D-serine dehydrogenase, encoded by WP_015154787.1.
- NADP+ + L-Serine ⇌ 2-Aminomalonate semialdehyde + H+ + NADPH in the cytosol. L-serine dehydrogenase (EC 1.1.1.276), encoded by WP_015154787.1 or WP_015155878.1.
- ATP + (R)-Glycerate → D-Glycerate 2-phosphate + ADP + H+ in the cytosol. Glycerate kinase (EC 2.7.1.31), encoded by WP_015157188.1.
- 3-Phospho-D-glycerate + NAD+ → 3-Phosphohydroxypyruvate + H+ + NADH in the cytosol. Phosphoglycerate dehydrogenase (EC 1.1.1.95), encoded by WP_015152915.1.
- 3-Phosphohydroxypyruvate + L-Glutamate → 2-Oxoglutarate + O-Phospho-L-serine in the cytosol. Phosphoserine transaminase (EC 2.6.1.52), no gene assigned.
- L-Serine → Ammonium + Pyruvate in the cytosol. L-serine deaminase (EC 4.3.1.19), encoded by WP_015153438.1.
- NAD+ + L-Threonine → L-2-Amino-3-oxobutanoate + H+ + NADH in the cytosol. L-threonine dehydrogenase (EC 1.1.1.103), encoded by WP_041463231.1.